A KEGG organism pathway
Organism: Aquabacterium sp. J223 (Prokaryotes > Bacteria > Betaproteobacteria > Aquabacterium)
Derived from the reference map by orthology, which does not show that the pathway is active here.
Only part of this genome's gene assignments is listed here.

Reactions:
* L-Glutamyl-tRNA(Glu) => (S)-4-Amino-5-oxopentanoate. L-Glutamyl-tRNA(Glu) + NADPH + H+ <=> (S)-4-Amino-5-oxopentanoate + tRNA(Glu) + NADP+ (R04109, EC 1.2.1.70). Catalysed by glutamyl-tRNA reductase: hemA (LRS07_21610).

This pathway is Porphyrin metabolism - Aquabacterium sp. J223.
KEGG pathway aqj00860
Class: Metabolism > Metabolism of cofactors and vitamins

Porphyrins are a group of chemical compounds with the backbone ring structure consisting of four linked pyrrole units. Metal complexes of porphyrins, as well as those of corrinoids with the one-carbon shorter ring structure, play important biological roles. They include iron-containing heme, magnesium-containing chlorophyll, nickel-containing coenzyme F430 and cobalt-containing cobamide (such as vitamin B12 coenzyme) as shown in this map.
